Organism: Lotus japonicus
Source: PlantRegMap
Method: promoter motif matches that lie in conserved elements or pass the FunTFBS conservation filter

Targets with a functional binding site (FunTFBS) (5):
Lj0g3v0056339, Lj0g3v0213629, Lj0g3v0264459, Lj0g3v0346649, Lj5g3v1015160

Targets with a motif in a conserved element (52):
Lj0g3v0320689, Lj0g3v0107219, Lj0g3v0297519, Lj0g3v0344589, Lj0g3v0310069, Lj2g3v1659680, Lj2g3v1155320, Lj0g3v0317639, Lj0g3v0350219, Lj0g3v0353009, Lj0g3v0355529, Lj1g3v4864300, Lj0g3v0355519, Lj0g3v0242169, Lj0g3v0332739, Lj0g3v0325069, Lj1g3v0426740, Lj0g3v0306259, Lj0g3v0363329, Lj3g3v0948370, Lj0g3v0033919, Lj0g3v0311079, Lj0g3v0268459, Lj0g3v0323319, Lj0g3v0307469,
Lj2g3v1155330, Lj0g3v0033929, Lj0g3v0301959, Lj2g3v1648090, Lj4g3v2816860, Lj0g3v0306279, Lj0g3v0325079, Lj0g3v0250759, Lj2g3v0635570, Lj0g3v0288909, Lj1g3v4864280, Lj1g3v1289200, Lj2g3v1455040, Lj0g3v0321079, Lj0g3v0196549, Lj0g3v0021269, Lj0g3v0357369, Lj0g3v0178099, Lj0g3v0270409, Lj0g3v0359039, Lj4g3v1335090, Lj0g3v0070499, Lj1g3v4864310, Lj0g3v0336559, Lj0g3v0351779,
Lj4g3v1327780, Lj0g3v0323999

Regulon: Lj0g3v0321769 targets
